# Sulfoquinovose metabolism - Henckelia pumila
KEGG pathway hpum00566
Organism: Henckelia pumila (Eukaryotes > Plants > Eudicots > African violet family)
Derived from the reference map by orthology, which does not show that the pathway is active here.
Only part of this genome's gene assignments is listed here.

Reactions:
  UDP-glucose => UDP-6-sulfoquinovose. UDP-glucose + Sulfite <=> UDP-6-sulfoquinovose + H2O (R05775, EC 3.13.1.1). Catalysed by UDP-sulfoquinovose synthase: 140865067.
